Organism: Oryza sativa ssp. japonica
Source: MapMan bin assignment (PLAZA 5.0)

Plant sterol pathway (23):
LOC4342690, Os11g0296900, LOC9269350, LOC112939725, LOC9268311, LOC4348555, LOC4331540, LOC4338803, LOC4338097, LOC4325687, LOC4325563, LOC4325564, OsCYP51H7, LOC4329318, LOC9270556, LOC4329175, LOC4328054, LOC4350614, LOC9269876, LOC4325562, LOC9267882, LOC107275589, LOC4326449

C4-demethylation complex (13):
- LOC4347580 (3beta-hydroxysteroid-dehydrogenase/decarboxylase)
- LOC4333070 (3beta-hydroxysteroid-dehydrogenase/decarboxylase)
- LOC4342507 (NADPH-dependent aldehyde reductase-like protein, chloroplastic)
- LOC4349278 (very-long-chain aldehyde decarbonylase GL1-10-like)
- LOC4342171 (very-long-chain aldehyde decarbonylase GL1-8)
- LOC4352876 (ergosterol biosynthetic protein 28)
- LOC4334104 (NADPH-dependent aldehyde reductase-like protein, chloroplastic)
- LOC4348791 (NADPH-dependent aldehyde reductase-like protein, chloroplastic)
- LOC4351226 (very-long-chain aldehyde decarbonylase GL1-11)
- LOC4343598 (NADPH-dependent aldehyde reductase-like protein, chloroplastic)
- LOC4331338 (very-long-chain aldehyde decarbonylase GL1-10-like)
- LOC4340334 (NADPH-dependent aldehyde reductase-like protein, chloroplastic)
- LOC4333071 (3beta-hydroxysteroid-dehydrogenase/decarboxylase)

Glycosylation (4):
- LOC4343038 (sterol 3-beta-glucosyltransferase UGT80A2)
- LOC4325046 (sterol 3-beta-glucosyltransferase UGT80B1)
- LOC9268211 (sterol 3-beta-glucosyltransferase UGT80A2)
- LOC4335001 (sterol 3-beta-glucosyltransferase UGT80A2)

Esterification (8):
LOC4325370, LOC4335356, LOC4336190, LOC107278600, LOC4329278, LOC107276187, Os02g0454700, LOC4336191

Homeostasis (1):
LOC4333629

MapMan bin: Lipid metabolism > phytosterol biosynthesis
Identifier: 5.5
Parent bin: Lipid metabolism
Child terms with annotated genes: Lipid metabolism > phytosterol biosynthesis > plant sterol pathway (23); Lipid metabolism > phytosterol biosynthesis > phytosterol C4-demethylation complex (13); Lipid metabolism > phytosterol biosynthesis > phytosterol glycosylation (4); Lipid metabolism > phytosterol biosynthesis > phytosterol esterification (8); Lipid metabolism > phytosterol biosynthesis > phytosterol homeostasis (1)
